Molybdopterin biosynthesis in Gluconobacter roseus NBRC 3990

Class: Cofactor biosynthesis. Proteins placed by automatic annotation (unreviewed entries).

Member: molybdopterin synthase (EC 2.8.1.12). Genes: moaE (GRO01_21960, A0A4Y3M5T9)
  2 [molybdopterin-synthase sulfur-carrier protein]-C-terminal-Gly-aminoethanethioate + cyclic pyranopterin phosphate + H2O = molybdopterin + 2 [molybdopterin-synthase sulfur-carrier protein]-C-terminal Gly-Gly + 2 H(+) [RHEA:26333]
Member: molybdopterin molybdotransferase (EC 2.10.1.1). Genes: moeA (GRO01_21920, A0A4Y3M9M4)
  adenylyl-molybdopterin + molybdate = Mo-molybdopterin + AMP + H(+) [RHEA:35047]
Member: GTP 3',8-cyclase (EC 4.1.99.22). Genes: moaA (GRO01_21930, A0A4Y3M820)
  GTP + AH2 + S-adenosyl-L-methionine = (8S)-3',8-cyclo-7,8-dihydroguanosine 5'-triphosphate + 5'-deoxyadenosine + L-methionine + A + H(+) [RHEA:49576]
Member: cyclic pyranopterin monophosphate synthase (EC 4.6.1.17). Genes: moaC (GRO01_21940, A0A4Y3MB68)
  (8S)-3',8-cyclo-7,8-dihydroguanosine 5'-triphosphate = cyclic pyranopterin phosphate + diphosphate [RHEA:49580]
